L-tryptophan biosynthesis in Mycena indigotica

Class: Amino-acid biosynthesis. Proteins placed by automatic annotation (unreviewed entries).

Sub-pathway: L-tryptophan from chorismate
Step 4 of 5: indole-3-glycerol-phosphate synthase (EC 4.1.1.48); phosphoribosylanthranilate isomerase (EC 5.3.1.24); anthranilate synthase (EC 4.1.3.27). Genes: MIND_00032900 (A0A8H6TAH7)
  1-(2-carboxyphenylamino)-1-deoxy-D-ribulose 5-phosphate + H(+) = (1S,2R)-1-C-(indol-3-yl)glycerol 3-phosphate + CO2 + H2O [RHEA:23476]
  N-(5-phospho-beta-D-ribosyl)anthranilate = 1-(2-carboxyphenylamino)-1-deoxy-D-ribulose 5-phosphate [RHEA:21540]
  chorismate + L-glutamine = anthranilate + pyruvate + L-glutamate + H(+) [RHEA:21732]
Step 5 of 5: tryptophan synthase (EC 4.2.1.20). Genes: MIND_01076200 (A0A8H6VVF9)
  (1S,2R)-1-C-(indol-3-yl)glycerol 3-phosphate + L-serine = D-glyceraldehyde 3-phosphate + L-tryptophan + H2O [RHEA:10532]

Not placed at a step:
Other members. Genes: MIND_01046000 (A0A8H6SB48)
